Organism: Hydrogenimonas thermophila. Proteins placed by automatic annotation (unreviewed entries).

Member: molybdopterin synthase (EC 2.8.1.12). Genes: SAMN05216234_13012 (A0A1I5S1F6)
  2 [molybdopterin-synthase sulfur-carrier protein]-C-terminal-Gly-aminoethanethioate + cyclic pyranopterin phosphate + H2O = molybdopterin + 2 [molybdopterin-synthase sulfur-carrier protein]-C-terminal Gly-Gly + 2 H(+) [RHEA:26333]
Member: molybdopterin adenylyltransferase (EC 2.7.7.75). Genes: SAMN05216234_10930 (A0A1I5N9U8)
  molybdopterin + ATP + H(+) = adenylyl-molybdopterin + diphosphate [RHEA:31331]
Member: molybdopterin molybdotransferase (EC 2.10.1.1). Genes: SAMN05216234_12422 (A0A1I5R3R3), SAMN05216234_13011 (A0A1I5S1B6)
  adenylyl-molybdopterin + molybdate = Mo-molybdopterin + AMP + H(+) [RHEA:35047]
Member: GTP 3',8-cyclase (EC 4.1.99.22). Genes: moaA (SAMN05216234_12426, A0A1I5R3Q1)
  GTP + AH2 + S-adenosyl-L-methionine = (8S)-3',8-cyclo-7,8-dihydroguanosine 5'-triphosphate + 5'-deoxyadenosine + L-methionine + A + H(+) [RHEA:49576]
Member: cyclic pyranopterin monophosphate synthase (EC 4.6.1.17). Genes: moaC (SAMN05216234_10394, A0A1I5LNV7)
  (8S)-3',8-cyclo-7,8-dihydroguanosine 5'-triphosphate = cyclic pyranopterin phosphate + diphosphate [RHEA:49580]

Pathway: molybdopterin biosynthesis (cofactor biosynthesis) in Hydrogenimonas thermophila.
